A KEGG organism pathway
Organism: Streptomyces vinaceusdrappus (Prokaryotes > Bacteria > Actinomycetota > Streptomyces)
Projected from a reference pathway through KEGG orthologs, so not all of it need apply to this organism.
Only part of this genome's gene assignments is listed here.

Reactions:
3-Hydroxy-3-(4-methylpent-3-en-1-yl)glutaryl-CoA => 7-Methyl-3-oxo-6-octenoyl-CoA. 3-Hydroxy-3-(4-methylpent-3-en-1-yl)glutaryl-CoA <=> 7-Methyl-3-oxo-6-octenoyl-CoA + Acetate (R08090, EC 4.1.3.4). Catalysed by hydroxymethylglutaryl-CoA lyase: N6Q81_13015.

This pathway is Pinene, camphor and geraniol degradation - Streptomyces vinaceusdrappus.
KEGG pathway svq00907
Class: Metabolism > Metabolism of terpenoids and polyketides
